Lipopolysaccharide biosynthesis in Megasphaera lornae
Subsystem of 1000568.3 (emmamglass/ProbioticsAndWomensHealth), a genome-scale metabolic model of Megasphaera lornae. It holds 18 reactions and 20 genes.
The model file names no subsystems; reactions are grouped by the subsystem or pathway that their identifiers have in BiGG, VMH, KEGG or MetaCyc, so a group may be only a fragment of its pathway.
Gene identifiers with a prefix, such as med:MELS_1175, appear to be sequence matches in KEGG and can belong to other species.

reaction | equation | compartment | EC | gene rule | PMID
D-Glycero-Alpha-D-Manno-Heptose 1,7-Bisphosphate 7-Phosphohydrolase | (5R)-5-[(1R)-1-hydroxy-2-(phosphonatooxy)ethyl]-1-O-phosphonato-alpha-D-lyxopyranose + H2O <=> 1-O-phosphonato-D-glycero-alpha-D-manno-heptopyranose + Phosphate | cytosol | 3.1.3.83 | med:MELS_1175 | -
Udp-2,3-Bis(3-Hydroxytetradecanoyl)Glucosamine:2,3-Bis-(3-Hydroxytetradecanoyl)-Alpha-D-Glucosaminyl-1-Phosphate 2,3-Bis(3-Hydroxytetradecanoyl)-Glucosaminyltransferase | UDP-2,3-bis(3-hydroxytetradecanoyl)glucosamine + Lipid X <=> Lipid A disaccharide + UDP | cytosol | 2.4.1.182 | hmc:HYPMC_2860 or mhw:ACT01_04945 or bacc:BRDCF_p905 | -
Lipid-A 4'-Kinase | ATP + Lipid A disaccharide <=> ADP + H+ + Lipid IV(A) | cytosol | 2.7.1.130 | mhw:ACT01_04960 | -
Cmp-3-Deoxy-D-Manno-Oct-2-Ulosonate:Lipid Iva 3-Deoxy-D-Manno-Oct-2-Ulosonate Transferase | Lipid IV(A) + CMP-KDO <=> KDO-lipid IV(A) + CMP + H+ | cytosol | 2.4.99.12 | hor:Hore_18890 or mhw:ACT01_04955 or hhl:Halha_2401 | -
Cmp-3-Deoxy-D-Manno-Oct-2-Ulosonate:(Kdo)-Lipid Iva 3-Deoxy-D-Manno-Oct-2-Ulosonate Transferase | CMP-KDO + KDO-lipid IV(A) <=> kdo2-lipid iva + CMP + H+ | cytosol | 2.4.99.13 | hor:Hore_18890 or mhw:ACT01_04955 or hhl:Halha_2401 | -
LAUROYLACYLTRAN-RXN | Dodecanoyl-ACP + kdo2-lipid iva <=> Lauroyl-KDO2-lipid IV(A) + ACP | cytosol | 2.3.1.-, 2.3.1.241 | meg:DKB62_09055 or meg:DKB62_04375 | -
Endotoxin Synthesis (myristoyl transferase) | kdo2-lipid a + ACP <=> Lauroyl-KDO2-lipid IV(A) + Myristoyl-ACP | cytosol | 2.3.1.- | btrh:F543_17070 | -
(R)-3-Hydroxytetradecanoly-[Acyl-Carrier-Protein]:Udp-N-Acetyl-Glucosamine 3-O-(3-Hydroxytetradecanoyl)Transferase | UDP-N-acetylglucosamine + H+ + HMA <=> UDP-3-O-(beta-hydroxymyristoyl)-N-acetylglucosamine + ACP | cytosol | 2.3.1.129 | med:MELS_0093 | -
LpxC deacetylase | H2O + UDP-3-O-(beta-hydroxymyristoyl)-N-acetylglucosamine <=> Acetate + UDP-3-O-(beta-hydroxymyristoyl)-D-glucosamine | cytosol | 3.5.1.108 | med:MELS_0095 | -
(3R)-3-Hydroxymyristoyl-[Acyl-Carrier Protein]:Udp-3-O-[(3R)-3-Hydroxymyristoyl]-Alpha-D-Glucosamine N-Acetyltransferase | UDP-2,3-bis(3-hydroxytetradecanoyl)glucosamine + ACP <=> UDP-3-O-(beta-hydroxymyristoyl)-D-glucosamine + HMA | cytosol | 2.3.1.191 | tra:Trad_0316 or med:MELS_0924 | -
sedoheptulose 7-phosphate isomerase | Sedoheptulose7-phosphate <=> D-Glycero-D-manno-heptose7-phosphate | cytosol | 5.3.1.28 | mhw:ACT01_03500 | -
D-glycero-D-manno-heptose 7-phosphate kinase | D-Glycero-D-manno-heptose7-phosphate + ATP <=> ADP + H+ + D-Glycero-D-manno-heptose1-7-bisphosphate | cytosol | 2.7.1.167 | meg:DKB62_02450 | -
D-Glycero-Beta-D-Manno-Heptose 1,7-Bisphosphate 7-Phosphohydrolase | D-Glycero-D-manno-heptose1-7-bisphosphate + H2O <=> D-Glycero-D-manno-heptose1-phosphate + Phosphate | cytosol | 3.1.3.82 | med:MELS_1175 | -
D-glycero-D-manno-hepose 1-phosphate adenyltransferase | ATP + D-Glycero-D-manno-heptose1-phosphate => ADP-D-glycero-D-manno-heptose + PPi | cytosol | 2.7.7.70 | meg:DKB62_02450 | -
D-glycero-alpha-D-manno-heptose 7-phosphate aldose-ketose-isomerase | Sedoheptulose7-phosphate <=> (5R)-5-[(1R)-1-hydroxy-2-(phosphonatooxy)ethyl]-alpha-D-lyxopyranose | cytosol | 5.3.1.28 | mhw:ACT01_03500 | -
2-Dehydro-3-deoxy-D-octonate-8-phosphate | H2O + Phosphoenolpyruvate + D-Arabinose5-phosphate => Phosphate + 3-Deoxy-D-manno-octulosonate8-phosphate | cytosol | 2.5.1.55, 4.1.2.16 | meg:DKB62_09040 | -
3-Deoxy-Manno-Octulosonate-8-Phosphatase | 3-Deoxy-D-manno-octulosonate8-phosphate + H2O => KDO + Phosphate | cytosol | 3.1.3.45 | mhw:ACT01_04980 | -
CTP:3-deoxy-D-manno-octulosonate cytidylyltransferase | CTP + KDO => CMP-KDO + PPi + H+ | cytosol | 2.7.7.38 | med:MELS_0087 | -